One subsystem of EMBL GEMs Amphiplicatus metriothermophilus CGMCC 1 12710, a genome-scale metabolic model of Amphiplicatus metriothermophilus CGMCC 1 12710: 4 reactions and 4 genes.
The model file names no subsystems; reactions are grouped by the subsystem or pathway that their identifiers have in BiGG, VMH, KEGG or MetaCyc, so a group may be only a fragment of its pathway.

1. Methylglyoxal synthase, EC 4.2.3.3
   Dihydroxyacetone phosphate -> Methylglyoxal + Phosphate  (cytosol)
   Genes: none (spontaneous)

2. Aldose reductase (methylglyoxal), EC 1.1.1.-
   H+ + Methylglyoxal + Nicotinamide adenine dinucleotide phosphate - reduced -> Acetol + Nicotinamide adenine dinucleotide phosphate  (cytosol)
   Genes: WP_089412913.1

3. Lactoylglutathione lyase, EC 4.4.1.5
   Reduced glutathione + Methylglyoxal -> (R)-S-Lactoylglutathione  (cytosol)
   Genes: WP_089410700.1

4. Hydroxyacylglutathione hydrolase, EC 3.1.2.6
   H2O + (R)-S-Lactoylglutathione -> Reduced glutathione + H+ + D-Lactate  (cytosol)
   Genes: WP_089411521.1 or WP_089413059.1

Genes: WP_089412913.1, WP_089411521.1, WP_089413059.1, WP_089410700.1

Subsystem: Methylglyoxal Metabolism